Protein biosynthesis > mRNA quality control > NGD No-Go Decay > DOM34-HBS1 aberrant mRNA detection complex > GTPase component HBS1/SPL33/SKI7
Punica granatum, MapMan bin assignment (PLAZA 5.0)

Identifier: 17.3.3.1.2
Parent bin: Protein biosynthesis > mRNA quality control > NGD No-Go Decay > DOM34-HBS1 aberrant mRNA detection complex

Genes assigned to this bin (1):
- PGR044G0314
